Pathway: GABAergic synapse - Rousettus aegyptiacus (Egyptian rousette)
KEGG pathway ray04727
Organism: Rousettus aegyptiacus (Egyptian rousette) (Eukaryotes > Animals > Mammals > Chiroptera)
Projected from a reference pathway through KEGG orthologs, so not all of it need apply to this organism.
Class: Organismal Systems > Nervous system

Gamma aminobutyric acid (GABA) is the most abundant inhibitory neurotransmitter in the mammalian central nervous system (CNS). When released in the synaptic cleft, GABA binds to three major classes of receptors: GABAA, GABAB, and GABAC receptors. GABAA and GABAC receptors are ionotropic and mediate fast GABA responses by triggering chloride channel openings, while GABAB receptors are metabotropic and mediate slower GABA responses by activating G-proteins and influencing second messenger systems. GABAA receptors, the major sites for fast inhibitory neurotransmission in the CNS, are regulated by phosphorylation mechanisms, affecting both their functional properties and their cell surface mobility and trafficking. GABA release by the presynaptic terminal is negatively regulated by GABAB autoreceptors, and is cleared from the extracellular space by GABA transporters (GATs) located either on the presynaptic terminal or neighboring glial cells.

Interactions and regulation (reference wiring, genes placed by orthology):
* Key: -> activation, -| inhibition, => induced expression, =| repressed expression, --- binding, -+- dissociation, ..> indirect effect, -/- lost interaction, ... state change.
* TRAK2 --- GABRA5 group (GABRA5, GABRA2, GABRA3, GABRA4, GABRA1, GABRA6, GABRB3, GABRB1, GABRB2, GABRD, GABRE, GABRG3, GABRG1, GABRG2, GABRP, GABRQ)
* GABRA5 group --- PLCL1
* GABARAP/GABARAPL1/GABARAPL2 --- GABRA5 group
* GABRA5 group --- NSF
* 4-Aminobutanoate -> GABBR2/GABBR1; GABRA5 group; GABRR2/GABRR1/GABRR3
* GABBR2/GABBR1 -> GNAI3 group (GNAI3, GNAI1, GNAI2, GNAO1, GNB1, GNB2, GNB3, GNB4, GNB5, GNG2, GNG3, GNG4, GNG5, GNG7, GNG8, GNG10, GNG11, GNG14, GNG12, GNG13, GNGT1, GNGT2)
* GNAI3 group -| ADCY1 group (ADCY1, ADCY2, ADCY3, ADCY4, ADCY5, ADCY6, ADCY7, ADCY8, ADCY9); CACNA1A/CACNA1B
* ADCY1 group -> 3',5'-Cyclic AMP
* 3',5'-Cyclic AMP -> PRKACA/PRKACB
* GABRA5 group --- GPHN
* GNAI3 group -> KCNJ6
* GNAI3 group -| CACNA1A group (CACNA1A, CACNA1B, CACNA1C, CACNA1D, CACNA1F, CACNA1S)

Genes:
* SLC38A1 (107521329): sodium-coupled neutral amino acid transporter 1 isoform X1 [K14990]
* SLC38A2 (107521325): sodium-coupled neutral amino acid transporter 2 isoform X1 [K14207]
* GLS (107519185): glutaminase kidney isoform, mitochondrial isoform X1 [K01425; EC 3.5.1.2]
* GLS2 (107521222): glutaminase liver isoform, mitochondrial isoform X1 [K01425; EC 3.5.1.2]
* GAD1 (107521061): glutamate decarboxylase 1 [K01580; EC 4.1.1.15]
* 107503334: glutamate decarboxylase 2-like [K01580; EC 4.1.1.15]
* GAD2 (107500115): glutamate decarboxylase 2 isoform X1 [K01580; EC 4.1.1.15]
* SLC32A1 (107512578): vesicular inhibitory amino acid transporter [K15015]
* ABAT (107515376): 4-aminobutyrate aminotransferase, mitochondrial [K13524; EC 2.6.1.19, 2.6.1.22]
* GABRA5 (107515812): gamma-aminobutyric acid receptor subunit alpha-5 [K05175]
* GABRA2 (107511477): gamma-aminobutyric acid receptor subunit alpha-2 isoform X1 [K05175]
* GABRA3 (107520595): gamma-aminobutyric acid receptor subunit alpha-3 [K05175]
* GABRA4 (107519003): gamma-aminobutyric acid receptor subunit alpha-4 isoform X1 [K05175]
* GABRA1 (107521904): gamma-aminobutyric acid receptor subunit alpha-1 [K05175]
* GABRA6 (107521905): gamma-aminobutyric acid receptor subunit alpha-6 [K05175]
* GABRB3 (107515750): gamma-aminobutyric acid receptor subunit beta-3 [K05181]
* GABRB1 (107518995): gamma-aminobutyric acid receptor subunit beta-1 [K05181]
* GABRB2 (107521903): gamma-aminobutyric acid receptor subunit beta-2 isoform X1 [K05181]
* GABRG3 (107515749): gamma-aminobutyric acid receptor subunit gamma-3 isoform X1 [K05186]
* GABRG1 (107511463): gamma-aminobutyric acid receptor subunit gamma-1 isoform X1 [K05186]
* GABRG2 (107521929): gamma-aminobutyric acid receptor subunit gamma-2 isoform X1 [K05186]
* GABRD (107510686): LOW QUALITY PROTEIN: gamma-aminobutyric acid receptor subunit delta [K05184]
* GABRE (107520603): gamma-aminobutyric acid receptor subunit epsilon [K05185]
* GABRQ (107520600): gamma-aminobutyric acid receptor subunit theta [K05192]
* GABRP (107518477): gamma-aminobutyric acid receptor subunit pi [K05189]
* PRKACA (107519437): cAMP-dependent protein kinase catalytic subunit alpha [K04345; EC 2.7.11.11]
* PRKACB (107511590): cAMP-dependent protein kinase catalytic subunit beta isoform X1 [K04345; EC 2.7.11.11]
* SRC (107512598): proto-oncogene tyrosine-protein kinase Src isoform X1 [K05704; EC 2.7.10.2]
* PRKCA (107510307): protein kinase C alpha type isoform X1 [K02677; EC 2.7.11.13]
* PRKCB (107516091): protein kinase C beta type isoform X1 [K19662; EC 2.7.11.13]
* PRKCG (107503061): protein kinase C gamma type isoform X2 [K19663; EC 2.7.11.13]
* GABARAP (107509521): GABA(A) receptor-associated protein [K08341]
* GABARAPL1 (107502081): gamma-aminobutyric acid receptor-associated protein-like 1 [K08341]
* GABARAPL2 (107502684): gamma-aminobutyric acid receptor-associated protein-like 2 [K08341]
* NSF (107508174): vesicle-fusing ATPase [K06027; EC 3.6.4.6]
* TRAK2 (107503153): trafficking kinesin-binding protein 2 isoform X1 [K15374]
* PLCL1 (107503135): inactive phospholipase C-like protein 1 [K15375]
* GPHN (107503251): gephyrin isoform X1 [K15376; EC 2.10.1.1, 2.7.7.75]
* SLC12A5 (107514533): solute carrier family 12 member 5 isoform X1 [K23967]
* GABRR2 (107508662): gamma-aminobutyric acid receptor subunit rho-2 [K05190]
* GABRR1 (107508665): gamma-aminobutyric acid receptor subunit rho-1 [K05190]
* GABRR3 (107516604): gamma-aminobutyric acid receptor subunit rho-3 [K05190]
* CACNA1A (107519399): voltage-dependent P/Q-type calcium channel subunit alpha-1A isoform X1 [K04344]
* CACNA1B (107505355): voltage-dependent N-type calcium channel subunit alpha-1B isoform X4 [K04849]
* CACNA1C (107500540): voltage-dependent L-type calcium channel subunit alpha-1C isoform X1 [K04850]
* CACNA1D (107516535): voltage-dependent L-type calcium channel subunit alpha-1D isoform X12 [K04851]
* CACNA1F (107514999): voltage-dependent L-type calcium channel subunit alpha-1F isoform X1 [K04853]
* CACNA1S (107513628): voltage-dependent L-type calcium channel subunit alpha-1S [K04857]
* GABBR2 (107511694): LOW QUALITY PROTEIN: gamma-aminobutyric acid type B receptor subunit 2 [K04615]
* GABBR1 (107498080): gamma-aminobutyric acid type B receptor subunit 1 isoform X1 [K04615]
* GNAI3 (107516134): guanine nucleotide-binding protein G(i) subunit alpha [K04630]
* GNAI1 (107518173): guanine nucleotide-binding protein G(i) subunit alpha-1 [K04630]
* GNAI2 (107513376): guanine nucleotide-binding protein G(i) subunit alpha-2 [K04630]
* GNAO1 (107499654): guanine nucleotide-binding protein G(o) subunit alpha isoform X2 [K04534]
* GNB1 (107510694): guanine nucleotide-binding protein G(I)/G(S)/G(T) subunit beta-1 [K04536]
* GNB2 (107500009): guanine nucleotide-binding protein G(I)/G(S)/G(T) subunit beta-2 [K04537]
* GNB3 (107519797): guanine nucleotide-binding protein G(I)/G(S)/G(T) subunit beta-3 [K07825]
* GNB4 (107518411): guanine nucleotide-binding protein subunit beta-4 [K04538]
* GNB5 (107519728): guanine nucleotide-binding protein subunit beta-5 isoform X1 [K04539]
* GNG2 (107498117): guanine nucleotide-binding protein G(I)/G(S)/G(O) subunit gamma-2 [K07826]
* GNG3 (107501581): guanine nucleotide-binding protein G(I)/G(S)/G(O) subunit gamma-3 [K04540]
* GNG4 (107520069): guanine nucleotide-binding protein G(I)/G(S)/G(O) subunit gamma-4 [K04541]
* GNG5 (107511584): guanine nucleotide-binding protein G(I)/G(S)/G(O) subunit gamma-5 [K04542]
* GNG7 (107520101): guanine nucleotide-binding protein G(I)/G(S)/G(O) subunit gamma-7 [K04543]
* GNG8 (107516040): guanine nucleotide-binding protein G(I)/G(S)/G(O) subunit gamma-8 [K04544]
* GNG10 (107502631): guanine nucleotide-binding protein G(I)/G(S)/G(O) subunit gamma-10 [K04545]
* GNG11 (107518824): guanine nucleotide-binding protein G(I)/G(S)/G(O) subunit gamma-11 [K04546]
* GNG14 (107519408): putative guanine nucleotide-binding protein G(I)/G(S)/G(O) subunit gamma-14 [K04347]
* GNG12 (107520565): guanine nucleotide-binding protein G(I)/G(S)/G(O) subunit gamma-12 [K04347]
* GNG13 (107506102): guanine nucleotide-binding protein G(I)/G(S)/G(O) subunit gamma-13 isoform X1 [K04547]
* GNGT1 (107518812): guanine nucleotide-binding protein G(T) subunit gamma-T1 [K04548]
* GNGT2 (107517574): guanine nucleotide-binding protein G(I)/G(S)/G(O) subunit gamma-T2 [K04549]
* ADCY1 (107512406): adenylate cyclase type 1 isoform X1 [K08041; EC 4.6.1.1]
* ADCY2 (107502700): adenylate cyclase type 2 [K08042; EC 4.6.1.1]
* ADCY3 (107498506): adenylate cyclase type 3 isoform X2 [K08043; EC 4.6.1.1]
* ADCY4 (107498014): adenylate cyclase type 4 isoform X7 [K08044; EC 4.6.1.1]
* ADCY5 (107518038): adenylate cyclase type 5 isoform X1 [K08045; EC 4.6.1.1]
* ADCY6 (107514224): adenylate cyclase type 6 isoform X1 [K08046; EC 4.6.1.1]
* ADCY7 (107512248): adenylate cyclase type 7 isoform X1 [K08047; EC 4.6.1.1]
* ADCY8 (107497689): adenylate cyclase type 8 isoform X1 [K08048; EC 4.6.1.1]
* ADCY9 (107521680): adenylate cyclase type 9 [K08049; EC 4.6.1.1]
* KCNJ6 (107499288): G protein-activated inward rectifier potassium channel 2 isoform X1 [K05000]
* SLC6A1 (107498365): sodium- and chloride-dependent GABA transporter 1 [K05034]
* SLC6A13 (107509787): sodium- and chloride-dependent GABA transporter 2 isoform X1 [K05046]
* SLC6A11 (107498359): sodium- and chloride-dependent GABA transporter 3 [K05044]
* SLC6A12 (107509756): sodium- and chloride-dependent betaine transporter isoform X1 [K05045]
* GLUL (107511281): glutamine synthetase [K01915; EC 6.3.1.2]
* SLC38A3 (107513375): sodium-coupled neutral amino acid transporter 3 [K13576]
* SLC38A5 (107515039): LOW QUALITY PROTEIN: sodium-coupled neutral amino acid transporter 5 [K14992]

Compounds on the reference map, across all species:
L-Glutamate; 2-Oxoglutarate; Succinate; L-Glutamine; Calcium cation; Potassium cation; 4-Aminobutanoate; 3',5'-Cyclic AMP; Cl-

Related pathways:
* Citrate cycle (TCA cycle); Alanine, aspartate and glutamate metabolism; Endocytosis; Synaptic vesicle cycle
